Pathway: Glycerolipid metabolism - Aerosticca soli
KEGG pathway rbd00561
Organism: Aerosticca soli (Prokaryotes > Bacteria > other Gammaproteobacteria > Aerosticca)
Projected from a reference pathway through KEGG orthologs, so not all of it need apply to this organism.
Only part of this genome's gene assignments is listed here.
Class: Metabolism > Lipid metabolism

## Acylglycerol degradation (module M00098, partly present)
1. Triacylglycerol => 1,2-Diacyl-sn-glycerol. Triacylglycerol + H2O <=> 1,2-Diacyl-sn-glycerol + Fatty acid (R02250, EC 3.1.1.3). Catalysed by triacylglycerol lipase: ALSL_1638.
2. 1,2-Diacyl-sn-glycerol => 1-Acylglycerol. 1,2-Diacyl-sn-glycerol + H2O <=> 1-Acylglycerol + Fatty acid (R02687, EC 3.1.1.3). Catalysed by triacylglycerol lipase: ALSL_1638.
3. 1-Acylglycerol => Glycerol. Reaction R01351.

## Further reactions
- sn-Glycerol 3-phosphate => 1-Acyl-sn-glycerol 3-phosphate. sn-Glycerol 3-phosphate + Acyl-CoA <=> 1-Acyl-sn-glycerol 3-phosphate + CoA (R00851, EC 2.3.1.15). Catalysed by glycerol-3-phosphate O-acyltransferase: ALSL_2554.
- Glycerol => sn-Glycerol 3-phosphate. ATP + Glycerol <=> ADP + sn-Glycerol 3-phosphate (R00847, EC 2.7.1.30). Catalysed by glycerol kinase: ALSL_0800.
- 1,2-Diacyl-sn-glycerol => Phosphatidate. ATP + 1,2-Diacyl-sn-glycerol <=> ADP + Phosphatidate (R02240, EC 2.7.1.107). Catalysed by diacylglycerol kinase (ATP): ALSL_2157.
- D-Glycerate => 3-Phospho-D-glycerate. ATP + D-Glycerate <=> ADP + 3-Phospho-D-glycerate (R01514, EC 2.7.1.31). Catalysed by D-glycerate 3-kinase: ALSL_1467.
- Glycerol <=> D-Glyceraldehyde. Glycerol + NADP+ <=> D-Glyceraldehyde + NADPH + H+ (R01041, EC 1.1.1.2). Catalysed by alcohol dehydrogenase (NADP+): ALSL_1951.
